# Cyanoamino acid metabolism - Shewanella decolorationis
KEGG pathway sdeo00460
Organism: Shewanella decolorationis (Prokaryotes > Bacteria > other Gammaproteobacteria > Shewanella)
Projected from a reference pathway through KEGG orthologs, so not all of it need apply to this organism.
Class: Metabolism > Metabolism of other amino acids

## Reactions
L-Asparagine => L-Aspartate. L-Asparagine + H2O <=> L-Aspartate + Ammonia (R00485, EC 3.5.1.1). Catalysed by L-asparaginase: ansA (D0436_10100); L-asparaginase / beta-aspartyl-peptidase: D0436_11210.
3-Cyano-L-alanine => gamma-Glutamyl-beta-cyanoalanine. 3-Cyano-L-alanine + L-Glutamate <=> gamma-Glutamyl-beta-cyanoalanine + H2O (R03970, EC 2.3.2.2). Catalysed by gamma-glutamyltranspeptidase / glutathione hydrolase: ggt (D0436_04545), ggt (D0436_13260).
3-Aminopropiononitrile => gamma-Glutamyl-beta-aminopropiononitrile. 3-Aminopropiononitrile + L-Glutamate <=> gamma-Glutamyl-beta-aminopropiononitrile + H2O (R03971, EC 2.3.2.2). Catalysed by gamma-glutamyltranspeptidase / glutathione hydrolase: ggt.
Glycine <=> L-Serine. 5,10-Methylenetetrahydrofolate + Glycine + H2O <=> Tetrahydrofolate + L-Serine (R00945, EC 2.1.2.1). Catalysed by glycine hydroxymethyltransferase: D0436_16770.
